Protein glycosylation in Urbifossiella limnaea

Class: Protein modification. Proteins placed by automatic annotation (unreviewed entries).

Other members. Genes: yrrB (ETAA1_31420, A0A517XUJ1)
